Glycolysis in Serinibacter salmoneus

Class: Carbohydrate degradation. Proteins placed by automatic annotation (unreviewed entries).

Sub-pathway: D-glyceraldehyde 3-phosphate and glycerone phosphate from D-glucose
Step 2 of 4: glucose-6-phosphate isomerase (EC 5.3.1.9). Genes: pgi (ATL40_2593, A0A2A9D2T9)
  alpha-D-glucose 6-phosphate = beta-D-fructose 6-phosphate [RHEA:11816]
Step 3 of 4: diphosphate--fructose-6-phosphate 1-phosphotransferase (EC 2.7.1.90). Genes: pfp (ATL40_1082, A0A2A9CYJ7)
  beta-D-fructose 6-phosphate + diphosphate = beta-D-fructose 1,6-bisphosphate + phosphate + H(+) [RHEA:13613]
Step 3 of 4: 6-phosphofructokinase (EC 2.7.1.11). Genes: pfkA (ATL40_1310, A0A2A9D026), pfkA (ATL40_1866, A0A2A9D346)
  beta-D-fructose 6-phosphate + ATP = beta-D-fructose 1,6-bisphosphate + ADP + H(+) [RHEA:16109]
Step 4 of 4: fructose-bisphosphate aldolase (EC 4.1.2.13). Genes: ATL40_2436 (A0A2A9D356)
  beta-D-fructose 1,6-bisphosphate = D-glyceraldehyde 3-phosphate + dihydroxyacetone phosphate [RHEA:14729]

Sub-pathway: D-glyceraldehyde 3-phosphate from glycerone phosphate
Step 1 of 1: triose-phosphate isomerase (EC 5.3.1.1). Genes: tpiA (ATL40_1294, A0A2A9D0D8)
  D-glyceraldehyde 3-phosphate = dihydroxyacetone phosphate [RHEA:18585]

Sub-pathway: pyruvate from D-glyceraldehyde 3-phosphate
Step 2 of 5: phosphoglycerate kinase (EC 2.7.2.3). Genes: pgk (ATL40_1295, A0A2A9D021)
  (2R)-3-phosphoglycerate + ATP = (2R)-3-phospho-glyceroyl phosphate + ADP [RHEA:14801]
Step 3 of 5: phosphoglycerate mutase (2,3-diphosphoglycerate-dependent) (EC 5.4.2.11); phosphoglycerate mutase (2,3-diphosphoglycerate-independent) (EC 5.4.2.12). Genes: gpmA (ATL40_2210, A0A2A9D1S5)
  (2R)-2-phosphoglycerate = (2R)-3-phosphoglycerate [RHEA:15901]
Step 4 of 5: phosphopyruvate hydratase (EC 4.2.1.11). Genes: eno (ATL40_2054, A0A2A9D1B6)
  (2R)-2-phosphoglycerate = phosphoenolpyruvate + H2O [RHEA:10164]
Step 5 of 5: pyruvate kinase (EC 2.7.1.40). Genes: ATL40_1322 (A0A2A9D1C8)
  pyruvate + ATP = phosphoenolpyruvate + ADP + H(+) [RHEA:18157]

Not placed at a step:
Other members. Genes: ATL40_1487 (A0A2A9D229)
